Oxidative phosphorylation in Marchantia polymorpha

Class: Energy metabolism. Proteins placed by automatic annotation (unreviewed entries).

Member: cytochrome-c oxidase (EC 7.1.1.9). Genes: MARPO_0006s0021 (A0A2R6XPC8)
  4 Fe(II)-[cytochrome c] + O2 + 8 H(+)(in) = 4 Fe(III)-[cytochrome c] + 2 H2O + 4 H(+)(out) [RHEA:11436]
